EMBL GEMs Oceanicoccus sagamiensis NBRC 107125: Nitrogen metabolism
Organism: Oceanicoccus sagamiensis NBRC 107125
6 reactions and 9 genes.
The model file names no subsystems; reactions are grouped by the subsystem or pathway that their identifiers have in BiGG, VMH, KEGG or MetaCyc, so a group may be only a fragment of its pathway.

1. Allantoinase (ALLTN), EC 3.5.2.5
   Allantoin + H2O => Allantoate + H+  (cytosol)
   Genes: WP_085758378.1 or WP_085758414.1

2. GLYCL 2 (GLYCL_2), EC 2.1.2.10
   CO2 + 5,10-Methylenetetrahydrofolate + NADH + Ammonium => Glycine + NAD+ + 5,6,7,8-Tetrahydrofolate  (cytosol)
   Genes: WP_085757006.1 or WP_085760153.1

3. Ferredoxin-nitrate reductase (NAR_syn), EC 1.7.7.2
   2 H+ + Nitrate + 2 Reduced ferredoxin => H2O + Nitrite + 2 Oxidized ferredoxin  (cytosol)
   Genes: WP_085758483.1

4. Nitrate reductase (Ubiquinol-8) (NO3R1bpp)
   Ubiquinol-8 [cytosol] + Nitrate [periplasm] => Ubiquinone-8 [cytosol] + H2O [periplasm] + Nitrite [periplasm]
   Genes: WP_085757430.1 and WP_085757431.1 and WP_085757432.1

5. Nitrate reductase (Menaquinol-8) (periplasm) (NO3R2bpp), EC 1.7.99.4
   Menaquinol 8 [cytosol] + Nitrate [periplasm] => Menaquinone 8 [cytosol] + H2O [periplasm] + Nitrite [periplasm]
   Genes: WP_085757430.1 and WP_085757431.1 and WP_085757432.1

6. Ureidoglycolate hydrolase (UGLYCH), EC 3.5.3.19
   2 H+ + H2O + (-)-Ureidoglycolate => CO2 + Glyoxylate + 2 Ammonium  (cytosol)
   Genes: WP_085760519.1